CUTC
Organism: Homo sapiens
Evidence: text mining, prediction, high-throughput screens or automatic expansion of pathway diagrams; not curated as such by hand
Identifier: Q9NTM9
Protein name: Copper homeostasis protein cutC homolog

Text-mined or predicted regulation:
1. Transcription factors without a cited paper, each regulates transcription of CUTC: CTCF, EGR1, ETS1, FOXP1, HNF4A [PAZAR, DoRothEA confidence D]; NR2C2, ZNF644 [ReMap, DoRothEA confidence D]